Purine and Pyrimidine Biosynthesis in Maribacter arcticus DSM 23546
Subsystem of EMBL GEMs Maribacter arcticus DSM 23546, a genome-scale metabolic model of Maribacter arcticus DSM 23546. It holds 23 reactions and 21 genes.
The model file names no subsystems; reactions are grouped by the subsystem or pathway that their identifiers have in BiGG, VMH, KEGG or MetaCyc, so a group may be only a fragment of its pathway.

1. Adenylosuccinate synthase (ADSS), EC 6.3.4.4
   L-Aspartate + GTP + IMP => N6-(1,2-Dicarboxyethyl)-AMP + GDP + 2 H+ + Phosphate  (cytosol)
   Genes: WP_079512216.1

2. Adenylsuccinate lyase (ADSL1r), EC 4.3.2.2
   N6-(1,2-Dicarboxyethyl)-AMP <=> AMP + Fumarate  (cytosol)
   Genes: WP_079513851.1

3. Adenylosuccinate lyase (ADSL2r), EC 4.3.2.2
   (S)-2-[5-Amino-1-(5-phospho-D-ribosyl)imidazole-4-carboxamido]succinate <=> 5-Amino-1-(5-Phospho-D-ribosyl)imidazole-4-carboxamide + Fumarate  (cytosol)
   Genes: WP_079513851.1

4. Phosphoribosylaminoimidazolecarboxamide formyltransferase (AICART), EC 2.1.2.3
   10-Formyltetrahydrofolate + 5-Amino-1-(5-Phospho-D-ribosyl)imidazole-4-carboxamide <=> 5-Formamido-1-(5-phospho-D-ribosyl)imidazole-4-carboxamide + 5,6,7,8-Tetrahydrofolate  (cytosol)
   Genes: WP_079514143.1

5. IMP cyclohydrolase (IMPC), EC 3.5.4.10
   H2O + IMP <=> 5-Formamido-1-(5-phospho-D-ribosyl)imidazole-4-carboxamide  (cytosol)
   Genes: WP_079514143.1

6. Phosphoribosylglycinamide formyltransferase (GARFT), EC 2.1.2.2
   10-Formyltetrahydrofolate + N1-(5-Phospho-D-ribosyl)glycinamide <=> N2-Formyl-N1-(5-phospho-D-ribosyl)glycinamide + H+ + 5,6,7,8-Tetrahydrofolate  (cytosol)
   Genes: WP_079511392.1

7. Phosphoribosylformylglycinamidine synthase (PRFGS), EC 6.3.5.3
   ATP + N2-Formyl-N1-(5-phospho-D-ribosyl)glycinamide + L-Glutamine + H2O => ADP + 2-(Formamido)-N1-(5-phospho-D-ribosyl)acetamidine + L-Glutamate + H+ + Phosphate  (cytosol)
   Genes: WP_079513767.1

8. Phosphoribosylaminoimidazole synthase (PRAIS), EC 6.3.3.1
   ATP + 2-(Formamido)-N1-(5-phospho-D-ribosyl)acetamidine => ADP + 5-amino-1-(5-phospho-D-ribosyl)imidazole + 2 H+ + Phosphate  (cytosol)
   Genes: WP_079510759.1

9. Aspartate carbamoyltransferase (ASPCT), EC 2.1.3.2
   L-Aspartate + Carbamoyl phosphate => N-Carbamoyl-L-aspartate + H+ + Phosphate  (cytosol)
   Genes: WP_079512631.1

10. Dihydroorotase (DHORTS), EC 3.5.2.3
   (S)-Dihydroorotate + H2O <=> N-Carbamoyl-L-aspartate + H+  (cytosol)
   Genes: WP_079511194.1 or WP_079512022.1 or WP_079512950.1

11. CTP synthase (glutamine) (CTPS2), EC 6.3.4.2
   ATP + L-Glutamine + H2O + UTP => ADP + CTP + L-Glutamate + 2 H+ + Phosphate  (cytosol)
   Genes: WP_079512583.1

12. Dihydoorotic acid dehydrogenase (quinone8) (DHORD2)
   (S)-Dihydroorotate + Ubiquinone-8 => Orotate + Ubiquinol-8  (cytosol)
   Genes: WP_079510862.1

13. Orotate phosphoribosyltransferase (ORPT), EC 2.4.2.10
   Orotidine 5'-phosphate + Diphosphate <=> Orotate + 5-Phospho-alpha-D-ribose 1-diphosphate  (cytosol)
   Genes: WP_079514568.1

14. Glutamine phosphoribosyldiphosphate amidotransferase (GLUPRT), EC 2.4.2.14
   L-Glutamine + H2O + 5-Phospho-alpha-D-ribose 1-diphosphate => L-Glutamate + Diphosphate + 5-Phospho-beta-D-ribosylamine  (cytosol)
   Genes: WP_079511395.1

15. Phosphoribosylglycinamide synthase (PRAGSr), EC 6.3.4.13
   ATP + Glycine + 5-Phospho-beta-D-ribosylamine <=> ADP + N1-(5-Phospho-D-ribosyl)glycinamide + H+ + Phosphate  (cytosol)
   Genes: WP_079512300.1

16. Dihydroorotic acid (menaquinone-8) (DHORD5)
   (S)-Dihydroorotate + Menaquinone 8 => Menaquinol 8 + Orotate  (cytosol)
   Genes: WP_079510862.1

17. Dihydoorotic acid dehydrogenase  irreversible (DHORDi), EC 1.3.99.11
   (S)-Dihydroorotate + O2 => Hydrogen peroxide + Orotate  (cytosol)
   Genes: WP_079510862.1

18. IMP dehydrogenase (IMPD), EC 1.1.1.205
   H2O + IMP + NAD+ => H+ + NADH + Xanthosine 5'-phosphate  (cytosol)
   Genes: WP_079510872.1 or WP_079512080.1

19. GMP synthase (GMPS), EC 6.3.5.2
   ATP + Ammonium + Xanthosine 5'-phosphate => AMP + GMP + 2 H+ + Diphosphate  (cytosol)
   Genes: WP_079512577.1

20. Guanylate kinase  GMPdATP (GK2), EC 2.7.4.8
   DATP + GMP <=> DADP + GDP  (cytosol)
   Genes: WP_079512439.1

21. GMP synthase (GMPS2), EC 6.3.5.2
   ATP + L-Glutamine + H2O + Xanthosine 5'-phosphate => AMP + L-Glutamate + GMP + 2 H+ + Diphosphate  (cytosol)
   Genes: WP_079512577.1

22. Orotidine-5'-phosphate decarboxylase (OMPDC), EC 4.1.1.23
   H+ + Orotidine 5'-phosphate => CO2 + UMP  (cytosol)
   Genes: WP_079510767.1

23. Phosphoribosylaminoimidazolesuccinocarboxamide synthase (PRASCSi), EC 6.3.2.6
   5-amino-1-(5-phospho-D-ribosyl)imidazole-4-carboxylate + L-Aspartate + ATP => (S)-2-[5-Amino-1-(5-phospho-D-ribosyl)imidazole-4-carboxamido]succinate + ADP + H+ + Phosphate  (cytosol)
   Genes: WP_079512082.1

Genes: WP_079513851.1, WP_079512216.1, WP_079514143.1, WP_079512631.1, WP_079512583.1, WP_079510862.1, WP_079511194.1, WP_079512022.1, WP_079512950.1, WP_079511392.1, WP_079512439.1, WP_079511395.1, WP_079512577.1, WP_079510872.1, WP_079512080.1, WP_079510767.1, WP_079514568.1, WP_079512300.1, WP_079510759.1, WP_079512082.1, WP_079513767.1